# Vesicle trafficking > post-Golgi trafficking > vesicle tethering > RAB5-RAB7-dependent pathway > RAB5 plant-specific effector (PUF2)

Organism: Triticum dicoccoides
Source: MapMan bin assignment (PLAZA 5.0)

Genes assigned to this bin (2):
- TRIDC5AG054000
- TRIDC5BG057950

Identifier: 22.3.4.5.4
Parent bin: Vesicle trafficking > post-Golgi trafficking > vesicle tethering > RAB5-RAB7-dependent pathway
